A KEGG organism pathway
Organism: Muribaculum gordoncarteri (Prokaryotes > Bacteria > Bacteroidota > Muribaculum)
Genes are placed on KEGG's reference pathway by orthology. The organism may not use every step.

Reactions:
  Succinate + Quinone => Fumarate + Hydroquinone. Quinone + Succinate <=> Hydroquinone + Fumarate (R02164, EC 1.3.5.1). Catalysed by succinate dehydrogenase flavoprotein subunit: E7746_10655; succinate dehydrogenase iron-sulfur subunit: E7746_10650; succinate dehydrogenase cytochrome b subunit: E7746_10660.
  Ubiquinone + NADH + H+ => Ubiquinol + NAD+. Ubiquinone + NADH + H+ + 4 H+ <=> Ubiquinol + NAD+ + 4 H+ (R11945, EC 7.1.1.2). Catalysed by NADH-quinone oxidoreductase subunit H: nuoH (E7746_01815); NADH-quinone oxidoreductase subunit I: E7746_01860; NADH-quinone oxidoreductase subunit J: E7746_01865; NADH-quinone oxidoreductase subunit K: nuoK (E7746_01870); NADH-quinone oxidoreductase subunit L: nuoL (E7746_01875); NADH-quinone oxidoreductase subunit M: E7746_01880; NADH-quinone oxidoreductase subunit N: E7746_01885.

Other genes on the map:
  E7746_01800: NADH-quinone oxidoreductase subunit
  E7746_01805: NADH-quinone oxidoreductase subunit
  E7746_01810: NADH-quinone oxidoreductase subunit
  E7746_02880: NAD(P)/FAD-dependent oxidoreductase [K03885; EC 1.6.5.9]
  E7746_01200: cytochrome ubiquinol oxidase subunit I [K00425; EC 7.1.1.7]
  E7746_01205: cytochrome d ubiquinol oxidase subunit II [K00426; EC 7.1.1.7]
  E7746_01850: F0F1 ATP synthase subunit alpha [K02111; EC 7.1.2.2, 7.2.2.1]
  E7746_01820: F0F1 ATP synthase subunit beta [K02112; EC 7.1.2.2, 7.2.2.1]
  atpG (E7746_01855): (GenBank) ATP synthase F1 subunit gamma [K02115]
  E7746_01845: F0F1 ATP synthase subunit delta [K02113]
  atpC (E7746_01825): (GenBank) ATP synthase F1 subunit epsilon [K02114]
  atpB (E7746_01830): (GenBank) F0F1 ATP synthase subunit [K02108]
  atpF (E7746_01840): (GenBank) F0F1 ATP synthase subunit [K02109]
  atpE (E7746_01835): (GenBank) ATP synthase F0 subunit [K02110]

Name of this pathway: Oxidative phosphorylation - Muribaculum gordoncarteri
KEGG pathway mgod00190
Class: Metabolism > Energy metabolism

Modules complete in this genome:
  F-type ATPase, prokaryotes and chloroplasts (M00157)
